Purine biosynthesis in Granulibacter bethesdensis CGDNIH1

Genome GCF_000014285.2 (Alphaproteobacteria); 16 of 20 orthologous groups present.

- PurF, Glutamine phosphoribosylpyrophosphate amidotransferase (COG0034; EC 2.4.2.14): GBCGDNIH1_RS14775 (WP_193434397.1, 486 aa)
  5-phospho-beta-D-ribosylamine + L-glutamate + diphosphate = 5-phospho-alpha-D-ribose 1-diphosphate + L-glutamine + H2O
- PurD, Phosphoribosylamine-glycine ligase (COG0151; EC 6.3.4.13): GBCGDNIH1_RS23985 (WP_011632997.1, 424 aa)
  5-phospho-beta-D-ribosylamine + glycine + ATP = N(1)-(5-phospho-beta-D-ribosyl)glycinamide + ADP + phosphate + H(+)
- PurN, Folate-dependent phosphoribosylglycinamide formyltransferase (COG0299; EC 2.1.2.2): GBCGDNIH1_RS22705 (WP_011632738.1, 207 aa)
  N(1)-(5-phospho-beta-D-ribosyl)glycinamide + (6R)-10-formyltetrahydrofolate = N(2)-formyl-N(1)-(5-phospho-beta-D-ribosyl)glycinamide + (6S)-5,6,7,8-tetrahydrofolate + H(+)
- PurL1, Phosphoribosylformylglycinamidine (FGAM) synthase, synthetase domain (COG0046; EC 6.3.5.3): GBCGDNIH1_RS20865 (WP_011632372.1, 724 aa)
  N(2)-formyl-N(1)-(5-phospho-beta-D-ribosyl)glycinamide + L-glutamine + ATP + H2O = 2-formamido-N(1)-(5-O-phospho-beta-D-ribosyl)acetamidine + L-glutamate + ADP + phosphate + H(+)
- PurL2, Phosphoribosylformylglycinamidine (FGAM) synthase, glutamine amidotransferase domain (COG0047; EC 6.3.5.3): GBCGDNIH1_RS20860 (WP_025318723.1, 231 aa)
  N(2)-formyl-N(1)-(5-phospho-beta-D-ribosyl)glycinamide + L-glutamine + ATP + H2O = 2-formamido-N(1)-(5-O-phospho-beta-D-ribosyl)acetamidine + L-glutamate + ADP + phosphate + H(+)
- PurS, Phosphoribosylformylglycinamidine (FGAM) synthase, PurS subunit (COG1828; EC 6.3.5.3): GBCGDNIH1_RS20850 (WP_011632369.1, 89 aa)
  N(2)-formyl-N(1)-(5-phospho-beta-D-ribosyl)glycinamide + L-glutamine + ATP + H2O = 2-formamido-N(1)-(5-O-phospho-beta-D-ribosyl)acetamidine + L-glutamate + ADP + phosphate + H(+)
- PurM, Phosphoribosylaminoimidazole (AIR) synthetase (COG0150; EC 6.3.3.1): GBCGDNIH1_RS22700 (WP_025318511.1, 347 aa)
  2-formamido-N(1)-(5-O-phospho-beta-D-ribosyl)acetamidine + ATP = 5-amino-1-(5-phospho-beta-D-ribosyl)imidazole + ADP + phosphate + H(+)
- PurK, Phosphoribosylaminoimidazole carboxylase (NCAIR synthetase) (COG0026; EC 6.3.4.18): GBCGDNIH1_RS19365 (WP_011632072.1, 379 aa)
  5-amino-1-(5-phospho-beta-D-ribosyl)imidazole + hydrogencarbonate + ATP = 5-carboxyamino-1-(5-phospho-D-ribosyl)imidazole + ADP + phosphate + 2 H(+)
- PurE, Phosphoribosylcarboxyaminoimidazole (NCAIR) mutase (COG0041; EC 5.4.99.18): GBCGDNIH1_RS19360 (WP_011632071.1, 173 aa)
  5-carboxyamino-1-(5-phospho-D-ribosyl)imidazole + H(+) = 5-amino-1-(5-phospho-D-ribosyl)imidazole-4-carboxylate
- PurC, Phosphoribosylaminoimidazole-succinocarboxamide (SAICAR) synthase (COG0152; EC 6.3.2.6): GBCGDNIH1_RS20845 (WP_025287067.1, 254 aa)
  5-amino-1-(5-phospho-D-ribosyl)imidazole-4-carboxylate + L-aspartate + ATP = (2S)-2-[5-amino-1-(5-phospho-beta-D-ribosyl)imidazole-4-carboxamido]succinate + ADP + phosphate + 2 H(+)
- PurB, Adenylosuccinate lyase (COG0015; EC 4.3.2.2): GBCGDNIH1_RS20795 (WP_025287060.1, 443 aa)
  (1) N(6)-(1,2-dicarboxyethyl)-AMP = fumarate + AMP. (2) (2S)-2-[5-amino-1-(5-phospho-beta-D-ribosyl)imidazole-4-carboxamido]succinate = 5-amino-1-(5-phospho-beta-D-ribosyl)imidazole-4-carboxamide + fumarate
- PurH, Phosphoribosylaminoimidazolecarboxamide formyltransferase (AICAR transformylase) (COG0138; EC 2.1.2.3): GBCGDNIH1_RS20740 (WP_043454166.1, 516 aa)
  (6R)-10-formyltetrahydrofolate + 5-amino-1-(5-phospho-beta-D-ribosyl)imidazole-4-carboxamide = 5-formamido-1-(5-phospho-D-ribosyl)imidazole-4-carboxamide + (6S)-5,6,7,8-tetrahydrofolate
- PurA, Adenylosuccinate synthase (COG0104; EC 6.3.4.4): GBCGDNIH1_RS16705 (WP_011631554.1, 429 aa)
  IMP + L-aspartate + GTP = N(6)-(1,2-dicarboxyethyl)-AMP + GDP + phosphate + 2 H(+)
- GuaB, IMP dehydrogenase/GMP reductase (COG0516; EC 1.1.1.205): GBCGDNIH1_RS18250 (WP_011631854.1, 506 aa)
  IMP + NAD(+) + H2O = XMP + NADH + H(+)
- GuaA1, GMP synthase, glutamine amidotransferase domain (COG0518; EC 6.3.5.2): GBCGDNIH1_RS09165 (WP_043453280.1, 234 aa), GBCGDNIH1_RS18265 (WP_011631857.1, 522 aa)
  XMP + L-glutamine + ATP + H2O = GMP + L-glutamate + AMP + diphosphate + 2 H(+)
- GuaA2, GMP synthase, PP-ATPase domain/subunit (COG0519; EC 6.3.5.2): GBCGDNIH1_RS18265 (WP_011631857.1, 522 aa)
  XMP + L-glutamine + ATP + H2O = GMP + L-glutamate + AMP + diphosphate + 2 H(+)
Not found in this genome: PurT (COG0027), PurU (COG0788), PurP (COG1759), PurO (COG3363)
